One subsystem of AGORA2 Bacillus pseudofirmus OF4, a genome-scale metabolic model of Bacillus pseudofirmus OF4, version 2.01: 15 reactions and 15 genes.

1. 4-amino-5-hydroxymethyl-2-methylpyrimidine synthetase
   5-amino-1-(5-phospho-D-ribosyl)imidazole + Water -> 4-Amino-5-hydroxymethyl-2-methylpyrimidine + glycolaldehyde + 0.5 O2 + hydrogenphosphate  (cytosol)
   Genes: g.1270.peg.166

2. hydroxymethylpyrimidine kinase (ATP), EC 2.7.1.49
   4-Amino-5-hydroxymethyl-2-methylpyrimidine + ATP -> 4-Amino-2-methyl-5-phosphomethylpyrimidine + ADP + proton  (cytosol)
   Genes: 398511.4.peg.2741

3. phosphomethylpyrimidine kinase, EC 2.7.4.7
   4-Amino-2-methyl-5-phosphomethylpyrimidine + ATP -> 2-Methyl-4-amino-5-hydroxymethylpyrimidine diphosphate + ADP  (cytosol)
   Genes: 398511.4.2741_18.peg

4. thiamine-phosphate diphosphorylase, EC 2.5.1.3
   2-Methyl-4-amino-5-hydroxymethylpyrimidine diphosphate + 4-Methyl-5-(2-phosphoethyl)-thiazole + proton -> Diphosphate + Thiamin monophosphate  (cytosol)
   Genes: 398511.4.peg.2737

5. thiamine-phosphate kinase, EC 2.7.4.16
   ATP + Thiamin monophosphate -> ADP + Thiamine diphosphate  (cytosol)
   Genes: g.1270.peg.708

6. Thiamine-phosphate diphosphorylase
   2-Methyl-4-amino-5-hydroxymethylpyrimidine diphosphate + 4-Methyl-5-[2-(phosphonooxy)ethyl]-1,3-thiazole-2-carboxylate + 2 proton <-> Carbon dioxide + Diphosphate + Thiamin monophosphate  (cytosol)
   Genes: 398511.4.2737_5.peg

7. 4-amino-2-methyl-5-phosphomethylpyrimidine synthetase
   5-amino-1-(5-phospho-D-ribosyl)imidazole + Water + Nicotinamide adenine dinucleotide -> 4-Amino-2-methyl-5-phosphomethylpyrimidine + 2 Formate + 3 proton + Nicotinamide adenine dinucleotide - reduced  (cytosol)
   Genes: 398511.4.peg.1450

8. 4-amino-2-methyl-5-phosphomethylpyrimidine synthetase
   5-amino-1-(5-phospho-D-ribosyl)imidazole + S-Adenosyl-L-methionine -> 4-Amino-2-methyl-5-phosphomethylpyrimidine + carbon monoxide + 5-Deoxyadenosine + Formate + 2 proton + L-methionine  (cytosol)
   Genes: 398511.4.1450_16.peg

9. Glycine oxidase, EC 1.4.3.19
   Glycine + O2 -> Hydrogen peroxide + Iminoglycine  (cytosol)
   Genes: 398511.4.2740.peg

10. Thiazole synthase
   1-deoxy-D-xylulose 5-phosphate + Iminoglycine + Thiocarboxy-[ThiS protein] <-> 2-[(2R,5Z)-2-Carboxy-4-methylthiazol-5(2H)-ylidene]ethyl phosphate + 2 Water + proton + [ThiS protein]  (cytosol)
   Genes: 398511.4.2739.peg

11. GLYO1
   Glycine + Water + O2 -> glyoxylate + Hydrogen peroxide + Ammonium  (cytosol)
   Genes: g.1270.peg.1825

12. tRNA uracil 4-sulfurtransferase
   Adenylyl-[ThiS protein] + S-sulfanylcysteine-[IscS protein] + Nicotinamide adenine dinucleotide phosphate - reduced <-> AMP + HS-[IscS protein] + Nicotinamide adenine dinucleotide phosphate + Thiocarboxy-[ThiS protein]  (cytosol)
   Genes: 398511.4.699_21.peg

13. thiazole phosphate synthesis
   ATP + L-cysteine + 1-deoxy-D-xylulose 5-phosphate + L-tyrosine -> 4-Hydroxy-benzyl alcohol + 4-Methyl-5-(2-phosphoethyl)-thiazole + L-alanine + AMP + Carbon dioxide + Water + proton + Diphosphate  (cytosol)
   Genes: 398511.4.peg.2739

14. thiaminase, EC 3.5.99.2
   Water + Thiamin -> 4-Amino-5-hydroxymethyl-2-methylpyrimidine + 4-Methyl-5-(2-hydroxyethyl)-thiazole + proton  (cytosol)
   Genes: g.1270.peg.2148

15. hydroxyethylthiazole kinase, EC 2.7.1.50
   4-Methyl-5-(2-hydroxyethyl)-thiazole + ATP -> 4-Methyl-5-(2-phosphoethyl)-thiazole + ADP + proton  (cytosol)
   Genes: g.1270.peg.4103

Genes: g.1270.peg.166, 398511.4.peg.1450, 398511.4.1450_16.peg, 398511.4.2739.peg, 398511.4.2740.peg, g.1270.peg.1825, g.1270.peg.4103, 398511.4.peg.2741, 398511.4.2741_18.peg, 398511.4.699_21.peg, 398511.4.peg.2739, g.1270.peg.2148, g.1270.peg.708, 398511.4.peg.2737, 398511.4.2737_5.peg

Subsystem: Thiamine metabolism